C5-Branched dibasic acid metabolism - Priestia aryabhattai
KEGG pathway parh00660
Organism: Priestia aryabhattai (Prokaryotes > Bacteria > Bacilli > Priestia)
The steps and any description are KEGG's general ones. This genome's genes are matched to them by orthology.
Only part of this genome's gene assignments is listed here.
Class: Metabolism > Carbohydrate metabolism

Isoleucine biosynthesis, pyruvate => 2-oxobutanoate (module M00535, partly present):
Step 1: Pyruvate => (R)-2-Methylmalate. Reaction R07399.
Step 2: (R)-2-Methylmalate <=> 2-Methylmaleate. (R)-2-Methylmalate <=> 2-Methylmaleate + H2O (R03896, EC 4.2.1.35). Catalysed by 3-isopropylmalate/(R)-2-methylmalate dehydratase large subunit: leuC (I5S86_00570), leuC (I5S86_08625); 3-isopropylmalate/(R)-2-methylmalate dehydratase small subunit: leuD (I5S86_00565), leuD (I5S86_08630).
Step 3: 2-Methylmaleate <=> D-erythro-3-Methylmalate. 2-Methylmaleate + H2O <=> D-erythro-3-Methylmalate (R03898, EC 4.2.1.35). Catalysed by 3-isopropylmalate/(R)-2-methylmalate dehydratase large subunit: leuC; 3-isopropylmalate/(R)-2-methylmalate dehydratase small subunit: leuD.
Step 4: D-erythro-3-Methylmalate <=> 2-Oxobutanoate. 2-Oxobutanoate + CO2 + NADH + H+ <=> D-erythro-3-Methylmalate + NAD+ (R00994, EC 1.1.1.85). Catalysed by 3-isopropylmalate dehydrogenase: leuB (I5S86_08640).

Further reactions:
Pyruvate => (S)-2-Acetolactate. (S)-2-Acetolactate + CO2 <=> 2 Pyruvate (R00226, EC 2.2.1.6). Catalysed by acetolactate synthase I/II/III large subunit: I5S86_04700, I5S86_06215, I5S86_06925, I5S86_11335; acetolactate synthase I/III small subunit: ilvN (I5S86_04705).
Itaconate <=> Itaconyl-CoA. ATP + Itaconate + CoA <=> ADP + Orthophosphate + Itaconyl-CoA (R02404, EC 6.2.1.5). Catalysed by succinyl-CoA synthetase alpha subunit: sucD (I5S86_20375); succinyl-CoA synthetase beta subunit: sucC (I5S86_20380).
Itaconyl-CoA <=> Itaconate. Succinyl-CoA + Itaconate <=> Succinate + Itaconyl-CoA (R02407, EC 2.8.3.-). Catalysed by itaconate CoA-transferase: I5S86_16860.
(3S)-Citramalyl-CoA <=> Itaconyl-CoA. (3S)-Citramalyl-CoA <=> Itaconyl-CoA + H2O (R02491, EC 4.2.1.56). Catalysed by itaconyl-CoA hydratase: I5S86_16400; itaconyl-CoA hydratase / mesaconyl-C4 CoA hydratase: I5S86_16845.
(S)-2-Methylmalate <=> (3S)-Citramalyl-CoA. Succinyl-CoA + (S)-2-Methylmalate <=> Succinate + (3S)-Citramalyl-CoA (R03154, EC 2.8.3.22). Catalysed by itaconate CoA-transferase: I5S86_16860.
